One subsystem of Minicystis-rosea (paromita98/RECONSTRUCTION-OF-GENOME-SCALE-METABOLIC-MODEL), a genome-scale metabolic model of Minicystis rosea: 11 reactions and 1 gene.

- NAD + PLCT ⇌ H+ + NADH + Phenylpyruvate in the cytosol. Phenyllactate:NAD+ oxidoreductase (EC 1.1.1.110, 1.1.1.222), no gene assigned.
- 2-Oxoglutarate + L-Phenylalanine ⇌ L-Glutamate + Phenylpyruvate in the cytosol. L-Phenylalanine:2-oxoglutarate aminotransferase (EC 2.6.1.1, 2.6.1.57, 2.6.1.27), encoded by NZ_CP016211_1_1309306_1310451.
- 2-Oxoglutarate + L-Tyrosine ⇌ L-Glutamate + p-hydroxyphenylpyruvate in the cytosol. L-Tyrosine:2-oxoglutarate aminotransferase (EC 2.6.1.1), encoded by NZ_CP016211_1_1309306_1310451.
- L-Glutamate + 4-methylthio 2-oxobutyrate ⇌ 2-Oxoglutarate + L-Methionine in the cytosol. 2-keto-4-methylthiobutyrate transamination (EC 2.6.1.57), no gene assigned.
- NAD + HPL ⇌ H+ + NADH + p-hydroxyphenylpyruvate in the cytosol. 4-hydroxyphenyllactate:NAD+ oxidoreductase (EC 1.1.1.110, 1.1.1.222), no gene assigned.
- NAD + (R)-3-(4-Hydroxyphenyl)lactate ⇌ H+ + NADH + p-hydroxyphenylpyruvate in the cytosol. (R)-3-(4-hydroxyphenyl)lactate:NAD+ 2-oxidoreductase (EC 1.1.1.110, 1.1.1.222), no gene assigned.
- NADP + HPL ⇌ H+ + NADPH + p-hydroxyphenylpyruvate in the cytosol. 4-Hydroxyphenyllactate:NADP+ oxidoreductase (EC 1.1.1.110, 1.1.1.222), no gene assigned.
- NADP + (R)-3-(4-Hydroxyphenyl)lactate ⇌ H+ + NADPH + p-hydroxyphenylpyruvate in the cytosol. (R)-3-(4-hydroxyphenyl)lactate:NADP+ 2-oxidoreductase (EC 1.1.1.110, 1.1.1.222), no gene assigned.
- NADP + PLCT ⇌ H+ + NADPH + Phenylpyruvate in the cytosol. Phenyllactate:NADP+ oxidoreductase (EC 1.1.1.110, 1.1.1.222), no gene assigned.
- Oxaloacetate + Pretyrosine ⇌ L-Aspartate + Prephenate in the cytosol. L-arogenate:2-oxoglutarate aminotransferase (EC 2.6.1.78), encoded by NZ_CP016211_1_1309306_1310451.
- NAD + Indolelactate ⇌ H+ + NADH + Indolepyruvate in the cytosol. Indolelactate:NAD+ oxidoreductase (EC 1.1.1.110, 1.1.1.222), no gene assigned.

Subsystem: tropane alkaloids biosynthesis